Dimethylallyl diphosphate biosynthesis in Cytospora chrysosperma

Class: Isoprenoid biosynthesis. Proteins placed by automatic annotation (unreviewed entries).

Sub-pathway: dimethylallyl diphosphate from isopentenyl diphosphate
Step 1 of 1: isopentenyl-diphosphate Delta-isomerase (EC 5.3.3.2). Genes: VSDG_00380 (A0A423WPX4)
  isopentenyl diphosphate = dimethylallyl diphosphate [RHEA:23284]
